quercetin glycoside biosynthesis (Arabidopsis)

Organism: Zea mays HP301
Source: MaizeGDB_E2P2_HP301 E2P2 pathway table (computationally predicted pathway/genome database)

Identifier: PWY-5321
Pathway class: Flavonol Biosynthesis
Linked pathways: quercetin -> flavonol biosynthesis
Evidence in the reference record: experimental
References: PMID 17314094, 16794327, 12900416, 14697269, 16214386, 11960739, 16395586, 8528278, 9112784, 16939316, 10514319, 16097445, 16176136

Summary (from the reference record of this pathway):
General background: Flavonols such as quercetin and its glycosidic derivatives (this pathway) and kaempferol/kaempferol glycoside (compare kaempferol glycoside biosynthesis (Arabidopsis)) are the major flavonoids found in Arabidopsis thaliana [PMID 10514319] [PMID 16939316]. Metabolic mutants of Arabidopsis were found to express a different profile of flavonols emphasizing the value of metabolic profiling for the exploration of the underlying pathways. The occurrence of the two main flavonols kaempferol and quercetin is predominant in different tissues. Quercetin appears to be the main flavonoid in seeds and kaempferol is more prominent in flowers of Arabidopsis [PMID 9112784] [PMID 8528278]. Beside the glycosylated monomeric flavonols, dimers and oligomers of flavonols have been identified in Arabidopsis which again accumulate in a spatially and temporally controlled manner that is dependent of seed development and maturation of seeds [PMID 16395586]. The biological function of flavonoids including flavonols such as UV-protection, defense and resistance against biological and non-biological agents and interacting with plant hormones [PMID 11960739] has been investigated in depth. However, flavonols also have a significant impact on human health as that they are an important component of the daily diet. Flavonols are involved in the prevention of cancer and cardiovascular diseases that have attracted researchers to reveal the causal molecular principles [PMID 16176136] [PMID 16097445]. About the pathway: Glycosylation is one of the most widespread modifications of plant secondary metabolites that can alter properties and functions of the modified compound. 120 putative UDP-glucose: glycosyltransferases alone have been predicted from the genome of Arabidopsis but for only a few their molecular function has been verified experimentally [PMID 16214386]. The metabolic steps that generate glycosides of quercetin are catalyzed by enzymes that express broader substrate specificity and usually accept kaempferol and/or isorhamnetin to a comparable degree. In general, flavonols are preferred over flavones and flavanones [PMID 14697269] [PMID 12900416] matching the flavonoid composition found in Arabidopsis. The glycosyltransferases acting in Arabidopsis thaliana have been demonstrated to preferentially transport sugars to the 3-OH and 7-OH position of the C and the A-ring of the flavonol, respectively. The enzymes catalyzing the 3-O and 7-O-glucosylation have been purified from Arabidopsis [PMID 16794327] [PMID 14697269]. Quercetin and kaempferol-3-rhamnoside [PMID 12900416] as well as their 7-O-rhamnosylated derivatives [PMID 17314094] are the most abundant flavonols reported and the corresponding enzymes have been purified and characterized via functional genomic approaches just recently. The quercetin biosynthesis as displayed reflects the currently known enzymatic steps and the results of metabolic profiling [PMID 16939316] [PMID 16395586] but some of the enzymes catalyzing the formation of e.g. quercetin-3,5-diglucoside remain to be characterized.

Reaction steps:
1. quercetin + UDP-α-D-glucose => quercetin 7-O-glucoside + UDP + H+ (EC 2.4.1.237; RXN-8264)
   no enzyme is linked to this step in the database
2. quercetin + UDP-α-D-glucose => UDP + quercetin-3-O-β-D-glucoside + H+ (EC 2.4.1.91; RXN1F-462)
   enzyme: flavonol 3-O-glucosyltransferase, encoded by Zm00027ab058420, Zm00027ab058440, Zm00027ab068690, Zm00027ab077060, Zm00027ab098940, Zm00027ab099640, Zm00027ab099660, Zm00027ab202530, Zm00027ab218460, Zm00027ab245190, Zm00027ab250600, Zm00027ab250610, Zm00027ab252880, Zm00027ab309430, Zm00027ab309440, Zm00027ab327020, Zm00027ab391210, Zm00027ab391230, Zm00027ab438910
3. quercetin-3-O-β-D-glucoside + UDP-α-D-glucose => quercetin-3-gentiobioside + UDP (EC 2.4.1; RXN-13797)
   no enzyme is linked to this step in the database
4. quercetin-3-gentiobioside + UDP-β-L-rhamnose => quercetin 3-O-gentiobioside-7-O-rhamnoside + UDP + H+ (EC 2.4.1; RXN-14012)
   no enzyme is linked to this step in the database
5. quercetin-3-O-β-D-glucoside + UDP-α-D-glucose => quercetin 3-O-sophoroside + UDP (EC 2.4.1.239; RXN-14000)
   no enzyme is linked to this step in the database
   follows step 2
6. quercetin 3-O-sophoroside + UDP-β-L-rhamnose => quercetin 3-O-rhamnosyl(1->2)glucoside-7-O-rhamnoside + UDP + H+ (EC 2.4.1; RXN-14011)
   no enzyme is linked to this step in the database
7. quercetin-3-O-β-D-glucoside + UDP-β-L-rhamnose => quercetin-3-O-glucoside-7-O-rhamnoside + UDP (EC 2.4.1; RXNQT-4161)
   no enzyme is linked to this step in the database
   follows step 2
8. quercetin + UDP-β-L-rhamnose => H+ + quercetin 3-O-rhamnoside + UDP (EC 2.4.1; RXN-8267)
   no enzyme is linked to this step in the database
   follows step 1
9. quercetin 3-O-rhamnoside + UDP-β-L-rhamnose => quercetin-3-rhamnoside-7-rhamnoside + UDP + H+ (EC 2.4.1; RXNQT-4162)
   no enzyme is linked to this step in the database
10. UDP-α-D-glucose + quercetin-3-O-β-D-glucoside => quercetin 3,7-O-diglucoside + UDP (EC 2.4.1; RXN-8271)
   no enzyme is linked to this step in the database
   follows step 2
11. UDP-α-D-glucose + quercetin 3-O-rhamnoside => quercetin 3-O-rhamnoside-7-O-glucoside + UDP (EC 2.4.1; RXN-8268)
   no enzyme is linked to this step in the database
   follows step 8
12. UDP-α-D-glucose + quercetin-3-O-β-D-glucoside => quercetin 3,5-O-diglucoside + UDP (EC 2.4.1; RXN-8265)
   no enzyme is linked to this step in the database
   follows step 2

Genes (19): Zm00027ab058420, Zm00027ab058440, Zm00027ab068690, Zm00027ab077060, Zm00027ab098940, Zm00027ab099640, Zm00027ab099660, Zm00027ab202530, Zm00027ab218460, Zm00027ab245190, Zm00027ab250600, Zm00027ab250610, Zm00027ab252880, Zm00027ab309430, Zm00027ab309440, Zm00027ab327020, Zm00027ab391210, Zm00027ab391230, Zm00027ab438910
